A KEGG organism pathway
Organism: Nocardioides okcheonensis (Prokaryotes > Bacteria > Actinomycetota > Nocardioides)
The steps and any description are KEGG's general ones. This genome's genes are matched to them by orthology.

Reaction sequence 1 (genes listed for only part of it)
1. Acetyl-CoA <=> Malonyl-CoA. ATP + Acetyl-CoA + HCO3- <=> ADP + Orthophosphate + Malonyl-CoA (R00742, EC 6.4.1.2). Catalysed by acetyl-CoA/propionyl-CoA/long-chain acyl-CoA carboxylase, biotin carboxylase, biotin carboxyl carrier protein: LN652_18520; acetyl-CoA/propionyl-CoA carboxylase carboxyl transferase subunit: LN652_20865.
2. Malonyl-CoA => Malonyl-[acyl-carrier protein]. Malonyl-CoA + Acyl-carrier protein <=> CoA + Malonyl-[acyl-carrier protein] (R01626, EC 2.3.1.39). Catalysed by [acyl-carrier-protein] S-malonyltransferase: LN652_20885.
3. From the substrate of step 1: Acetyl-CoA => Acetyl-[acyl-carrier protein]. Reaction R01624. No gene is listed for this step.
4. Acetyl-[acyl-carrier protein] + Malonyl-[acyl-carrier protein] => Acetoacetyl-[acp]. Acetyl-[acyl-carrier protein] + Malonyl-[acyl-carrier protein] <=> Acetoacetyl-[acp] + CO2 + Acyl-carrier protein (R04355, EC 2.3.1.179). Catalysed by 3-oxoacyl-[acyl-carrier-protein] synthase II: fabF (LN652_20870).
- Alternative to steps 3-4: Acetyl-CoA + Malonyl-[acyl-carrier protein] => Acetoacetyl-[acp]. Acetyl-CoA + Malonyl-[acyl-carrier protein] <=> Acetoacetyl-[acp] + CoA + CO2 (R10707, EC 2.3.1.180). Catalysed by 3-oxoacyl-[acyl-carrier-protein] synthase III: LN652_20880.

Further reactions
- Acetoacetyl-[acp] <=> (3R)-3-Hydroxybutanoyl-[acyl-carrier protein]. (3R)-3-Hydroxybutanoyl-[acyl-carrier protein] + NADP+ <=> Acetoacetyl-[acp] + NADPH + H+ (R04533, EC 1.1.1.100). Catalysed by 3-oxoacyl-[acyl-carrier protein] reductase: LN652_01625, fabG (LN652_03780), LN652_03815, fabG (LN652_07460), LN652_15075, LN652_20265.
- Butyryl-[acp] + Malonyl-[acyl-carrier protein] => 3-Oxohexanoyl-[acp]. Butyryl-[acp] + Malonyl-[acyl-carrier protein] <=> 3-Oxohexanoyl-[acp] + CO2 + Acyl-carrier protein (R04952, EC 2.3.1.179). Catalysed by 3-oxoacyl-[acyl-carrier-protein] synthase II: fabF.
- 3-Oxohexanoyl-[acp] <=> (3R)-3-Hydroxyhexanoyl-[acyl-carrier protein]. (3R)-3-Hydroxyhexanoyl-[acyl-carrier protein] + NADP+ <=> 3-Oxohexanoyl-[acp] + NADPH + H+ (R04953, EC 1.1.1.100). Catalysed by 3-oxoacyl-[acyl-carrier protein] reductase: LN652_01625, fabG, LN652_03815, LN652_15075, LN652_20265.
- Hexanoyl-[acp] + Malonyl-[acyl-carrier protein] => 3-Oxooctanoyl-[acp]. Hexanoyl-[acp] + Malonyl-[acyl-carrier protein] <=> 3-Oxooctanoyl-[acp] + CO2 + Acyl-carrier protein (R04957, EC 2.3.1.179). Catalysed by 3-oxoacyl-[acyl-carrier-protein] synthase II: fabF.
- 3-Oxooctanoyl-[acp] <=> (3R)-3-Hydroxyoctanoyl-[acyl-carrier protein]. (3R)-3-Hydroxyoctanoyl-[acyl-carrier protein] + NADP+ <=> 3-Oxooctanoyl-[acp] + NADPH + H+ (R04536, EC 1.1.1.100). Catalysed by 3-oxoacyl-[acyl-carrier protein] reductase: LN652_01625, fabG, LN652_03815, LN652_15075, LN652_20265.
- Octanoyl-[acp] + Malonyl-[acyl-carrier protein] => 3-Oxodecanoyl-[acp]. Octanoyl-[acp] + Malonyl-[acyl-carrier protein] <=> 3-Oxodecanoyl-[acp] + CO2 + Acyl-carrier protein (R04960, EC 2.3.1.179). Catalysed by 3-oxoacyl-[acyl-carrier-protein] synthase II: fabF.
- 3-Oxodecanoyl-[acp] <=> (3R)-3-Hydroxydecanoyl-[acyl-carrier protein]. (3R)-3-Hydroxydecanoyl-[acyl-carrier protein] + NADP+ <=> 3-Oxodecanoyl-[acp] + NADPH (R04534, EC 1.1.1.100). Catalysed by 3-oxoacyl-[acyl-carrier protein] reductase: LN652_01625, fabG, LN652_03815, LN652_15075, LN652_20265.
- Decanoyl-[acp] + Malonyl-[acyl-carrier protein] => 3-Oxododecanoyl-[acp]. Decanoyl-[acp] + Malonyl-[acyl-carrier protein] <=> 3-Oxododecanoyl-[acp] + CO2 + Acyl-carrier protein (R04963, EC 2.3.1.179). Catalysed by 3-oxoacyl-[acyl-carrier-protein] synthase II: fabF.
- 3-Oxododecanoyl-[acp] <=> (3R)-3-Hydroxydodecanoyl-[acyl-carrier protein]. (3R)-3-Hydroxydodecanoyl-[acyl-carrier protein] + NADP+ <=> 3-Oxododecanoyl-[acp] + NADPH + H+ (R04964, EC 1.1.1.100). Catalysed by 3-oxoacyl-[acyl-carrier protein] reductase: LN652_01625, fabG, LN652_03815, LN652_15075, LN652_20265.
- Dodecanoyl-[acyl-carrier protein] + Malonyl-[acyl-carrier protein] => 3-Oxotetradecanoyl-[acp]. Dodecanoyl-[acyl-carrier protein] + Malonyl-[acyl-carrier protein] <=> 3-Oxotetradecanoyl-[acp] + CO2 + Acyl-carrier protein (R04726, EC 2.3.1.179). Catalysed by 3-oxoacyl-[acyl-carrier-protein] synthase II: fabF.
- 3-Oxotetradecanoyl-[acp] <=> (3R)-3-Hydroxytetradecanoyl-[acyl-carrier protein]. (3R)-3-Hydroxytetradecanoyl-[acyl-carrier protein] + NADP+ <=> 3-Oxotetradecanoyl-[acp] + NADPH + H+ (R04566, EC 1.1.1.100). Catalysed by 3-oxoacyl-[acyl-carrier protein] reductase: LN652_01625, fabG, LN652_03815, LN652_15075, LN652_20265.
- Tetradecanoyl-[acp] + Malonyl-[acyl-carrier protein] => 3-Oxohexadecanoyl-[acp]. Tetradecanoyl-[acp] + Malonyl-[acyl-carrier protein] <=> 3-Oxohexadecanoyl-[acp] + CO2 + Acyl-carrier protein (R04968, EC 2.3.1.179). Catalysed by 3-oxoacyl-[acyl-carrier-protein] synthase II: fabF.
- 3-Oxohexadecanoyl-[acp] <=> (3R)-3-Hydroxypalmitoyl-[acyl-carrier protein]. (3R)-3-Hydroxypalmitoyl-[acyl-carrier protein] + NADP+ <=> 3-Oxohexadecanoyl-[acp] + NADPH + H+ (R04543, EC 1.1.1.100). Catalysed by 3-oxoacyl-[acyl-carrier protein] reductase: LN652_01625, fabG, LN652_03815, LN652_15075, LN652_20265.
- Hexadecanoic acid => Palmitoyl-CoA. ATP + Hexadecanoic acid + CoA <=> AMP + Palmitoyl-CoA + Diphosphate (R01280, EC 6.2.1.3). Catalysed by long-chain-fatty-acid---CoA ligase: LN652_05155, LN652_11000, LN652_12915, LN652_15975, LN652_20530.
- Acyl-[acyl-carrier protein] + Malonyl-[acyl-carrier protein] => 3-Oxoacyl-[acyl-carrier protein]. Acyl-[acyl-carrier protein] + Malonyl-[acyl-carrier protein] <=> 3-Oxoacyl-[acyl-carrier protein] + CO2 + Acyl-carrier protein (R02768, EC 2.3.1.179). Catalysed by 3-oxoacyl-[acyl-carrier-protein] synthase II: fabF.
- 3-Oxoacyl-[acyl-carrier protein] <=> (3R)-3-Hydroxyacyl-[acyl-carrier protein]. (3R)-3-Hydroxyacyl-[acyl-carrier protein] + NADP+ <=> 3-Oxoacyl-[acyl-carrier protein] + NADPH + H+ (R02767, EC 1.1.1.100). Catalysed by 3-oxoacyl-[acyl-carrier protein] reductase: LN652_01625, fabG, LN652_03815, LN652_15075, LN652_20265.
- Hexadecanoyl-[acp] + Malonyl-[acyl-carrier protein] => 3-Oxostearoyl-[acp]. Hexadecanoyl-[acp] + Malonyl-[acyl-carrier protein] <=> 3-Oxostearoyl-[acp] + Acyl-carrier protein + CO2 (R07762, EC 2.3.1.179). Catalysed by 3-oxoacyl-[acyl-carrier-protein] synthase II: fabF.
- 3-Oxostearoyl-[acp] <=> (3R)-3-Hydroxyoctadecanoyl-[acyl-carrier protein]. 3-Oxostearoyl-[acp] + NADPH + H+ <=> (3R)-3-Hydroxyoctadecanoyl-[acyl-carrier protein] + NADP+ (R07763, EC 1.1.1.100). Catalysed by 3-oxoacyl-[acyl-carrier protein] reductase: LN652_01625, fabG, LN652_03815, LN652_15075, LN652_20265.
- Octadecanoyl-[acyl-carrier protein] => Oleoyl-[acyl-carrier protein]. Octadecanoyl-[acyl-carrier protein] + 2 Reduced ferredoxin + Oxygen + 2 H+ <=> Oleoyl-[acyl-carrier protein] + 2 Oxidized ferredoxin + 2 H2O (R03370, EC 1.14.19.2). Catalysed by acyl-[acyl-carrier protein] desaturase: LN652_09570.
- Hexadecanoyl-[acp] => Hexadecenoyl-[acyl-carrier protein]. Hexadecanoyl-[acp] + 2 Reduced ferredoxin + Oxygen + 2 H+ <=> Hexadecenoyl-[acyl-carrier protein] + 2 Oxidized ferredoxin + 2 H2O (R08161, EC 1.14.19.2). Catalysed by acyl-[acyl-carrier protein] desaturase: LN652_09570.
- Long-chain fatty acid => Long-chain acyl-CoA. ATP + Long-chain fatty acid + CoA <=> AMP + Diphosphate + Long-chain acyl-CoA (R00390, EC 6.2.1.3). Catalysed by long-chain-fatty-acid---CoA ligase: LN652_05155, LN652_11000, LN652_12915, LN652_15975, LN652_20530.

Other genes on the map
- LN652_20875: acyl carrier protein [K02078]

Name of this pathway: Fatty acid biosynthesis - Nocardioides okcheonensis
KEGG pathway noq00061
Class: Metabolism > Lipid metabolism

Modules complete in this genome
- beta-Oxidation, acyl-CoA synthesis (M00086)
- Fatty acid biosynthesis, initiation (M00082)
